# Pyrimidine metabolism - Malaciobacter halophilus
KEGG pathway ahs00240
Organism: Malaciobacter halophilus (Prokaryotes > Bacteria > Campylobacterota > Malaciobacter)
Projected from a reference pathway through KEGG orthologs, so not all of it need apply to this organism.
Class: Metabolism > Nucleotide metabolism

[Pyrimidine ribonucleotide biosynthesis, UMP => UDP/UTP,CDP/CTP (module M00052, complete in this genome)]
Step 1: UMP <=> UDP. ATP + UMP <=> ADP + UDP (R00158, EC 2.7.4.22). Catalysed by uridylate kinase: pyrH (AHALO_0785).
Step 2: UDP <=> UTP. ATP + UDP <=> ADP + UTP (R00156, EC 2.7.4.6). Catalysed by nucleoside-diphosphate kinase: ndk (AHALO_2345).
Step 3: UTP => CTP. ATP + UTP + Ammonia <=> ADP + Orthophosphate + CTP (R00571, EC 6.3.4.2). Catalysed by CTP synthase: pyrG (AHALO_2641). Alternatively: ATP + UTP + L-Glutamine + H2O <=> ADP + Orthophosphate + CTP + L-Glutamate (R00573, EC 6.3.4.2). Catalysed by CTP synthase: pyrG.
Step 4: CTP <=> CDP. ATP + CDP <=> ADP + CTP (R00570, EC 2.7.4.6). Catalysed by nucleoside-diphosphate kinase: ndk.

[Deoxyribonucleotide biosynthesis, ADP/GDP/CDP/UDP => dATP/dGTP/dCTP/dUTP (module M00053, complete in this genome)]
Step 1: ADP => dADP. dADP + Thioredoxin disulfide + H2O <=> Thioredoxin + ADP (R02017, EC 1.17.4.1). Catalysed by ribonucleoside-diphosphate reductase alpha chain: nrdA (AHALO_0018); ribonucleoside-diphosphate reductase beta chain: nrdB (AHALO_0019).
Step 2: dADP => dATP. ATP + dADP <=> ADP + dATP (R01137, EC 2.7.4.6). Catalysed by nucleoside-diphosphate kinase: ndk.
Step 3: New starting compound: GDP => dGDP. dGDP + Thioredoxin disulfide + H2O <=> GDP + Thioredoxin (R02019, EC 1.17.4.1). Catalysed by ribonucleoside-diphosphate reductase alpha chain: nrdA; ribonucleoside-diphosphate reductase beta chain: nrdB.
Step 4: dGDP => dGTP. ATP + dGDP <=> ADP + dGTP (R01857, EC 2.7.4.6). Catalysed by nucleoside-diphosphate kinase: ndk.
Step 5: New starting compound: CDP => dCDP. dCDP + Thioredoxin disulfide + H2O <=> Thioredoxin + CDP (R02024, EC 1.17.4.1). Catalysed by ribonucleoside-diphosphate reductase alpha chain: nrdA; ribonucleoside-diphosphate reductase beta chain: nrdB.
Step 6: dCDP <=> dCTP. ATP + dCDP <=> ADP + dCTP (R02326, EC 2.7.4.6). Catalysed by nucleoside-diphosphate kinase: ndk.
Step 7: New starting compound: UDP => dUDP. dUDP + Thioredoxin disulfide + H2O <=> Thioredoxin + UDP (R02018, EC 1.17.4.1). Catalysed by ribonucleoside-diphosphate reductase alpha chain: nrdA; ribonucleoside-diphosphate reductase beta chain: nrdB.
Step 8: dUDP <=> dUTP. ATP + dUDP <=> ADP + dUTP (R02331, EC 2.7.4.6). Catalysed by nucleoside-diphosphate kinase: ndk.

[De novo pyrimidine biosynthesis, glutamine (+ PRPP) => UMP (module M00051, partly present)]
Step 1: L-Glutamine => Carbamoyl phosphate. 2 ATP + L-Glutamine + HCO3- + H2O <=> 2 ADP + Orthophosphate + L-Glutamate + Carbamoyl phosphate (R00575, EC 6.3.5.5). Catalysed by carbamoyl-phosphate synthase large subunit: carB (AHALO_1172); carbamoyl-phosphate synthase small subunit: carA (AHALO_0150).
Step 2: Carbamoyl phosphate => N-Carbamoyl-L-aspartate. Carbamoyl phosphate + L-Aspartate <=> Orthophosphate + N-Carbamoyl-L-aspartate (R01397, EC 2.1.3.2). Catalysed by aspartate carbamoyltransferase catalytic subunit: pyrB (AHALO_2463).
Step 3: N-Carbamoyl-L-aspartate <=> (S)-Dihydroorotate. (S)-Dihydroorotate + H2O <=> N-Carbamoyl-L-aspartate (R01993, EC 3.5.2.3). Catalysed by dihydroorotase: pyrC2 (AHALO_2464).
Step 4: (S)-Dihydroorotate <=> Orotate. (S)-Dihydroorotate + Quinone <=> Orotate + Hydroquinone (R01868, EC 1.3.5.2). Catalysed by dihydroorotate dehydrogenase: pyrD (AHALO_1776).
Step 5: Orotate + 5-Phospho-alpha-D-ribose 1-diphosphate <=> Orotidine 5'-phosphate. Orotidine 5'-phosphate + Diphosphate <=> Orotate + 5-Phospho-alpha-D-ribose 1-diphosphate (R01870, EC 2.4.2.10). Catalysed by orotate phosphoribosyltransferase: pyrE (AHALO_2668).
Step 6: Orotidine 5'-phosphate => UMP. Orotidine 5'-phosphate <=> UMP + CO2 (R00965, EC 4.1.1.23). Catalysed by orotidine-5'-phosphate decarboxylase: pyrF (AHALO_1930).

[Pyrimidine deoxyribonucleotide biosynthesis, UDP => dTTP (module M00938, partly present)]
Step 1: UDP => dUDP. Reaction R02018 (nrdA, nrdB), as in step 7 of module M00053.
Step 2: dUDP <=> dUTP. Reaction R02331 (ndk), as in step 8 of module M00053.
Step 3: dUTP => dUMP. Reaction R02100. No gene is listed for this step.
Step 4: dUMP => dTMP. dUMP + 5,10-Methylenetetrahydrofolate <=> Dihydrofolate + dTMP (R02101, EC 2.1.1.45). Catalysed by thymidylate synthase: thyA (AHALO_2321).
Step 5: dTMP => dTDP. ATP + dTMP <=> ADP + dTDP (R02094, EC 2.7.4.9). Catalysed by dTMP kinase: tmk (AHALO_1636).
Step 6: dTDP <=> dTTP. ATP + dTDP <=> ADP + dTTP (R02093, EC 2.7.4.6). Catalysed by nucleoside-diphosphate kinase: ndk.

[Further reactions]
  Uracil => UMP. UMP + Diphosphate <=> Uracil + 5-Phospho-alpha-D-ribose 1-diphosphate (R00966, EC 2.4.2.9). Catalysed by uracil phosphoribosyltransferase: upp (AHALO_1826).
  UMP => Uridine. UMP + H2O <=> Uridine + Orthophosphate (R00963, EC 3.1.3.5). Catalysed by 5'/3'-nucleotidase: umpG (AHALO_2649).
  Uridine <=> Uracil. Uridine + Orthophosphate <=> Uracil + alpha-D-Ribose 1-phosphate (R01876, EC 2.4.2.2). Catalysed by purine/pyrimidine-nucleoside phosphorylase: AHALO_0841.
  dUMP => dUDP. ATP + dUMP <=> ADP + dUDP (R02098, EC 2.7.4.9). Catalysed by dTMP kinase: tmk.
  dUMP => Deoxyuridine. dUMP + H2O <=> Deoxyuridine + Orthophosphate (R02102, EC 3.1.3.5). Catalysed by 5'/3'-nucleotidase: umpG.
  dTMP => Thymidine. dTMP + H2O <=> Thymidine + Orthophosphate (R01569, EC 3.1.3.5). Catalysed by 5'/3'-nucleotidase: umpG.
  Thymidine <=> Thymine + 2-Deoxy-D-ribose 1-phosphate. Thymidine + Orthophosphate <=> Thymine + 2-Deoxy-D-ribose 1-phosphate (R01570, EC 2.4.2.2). Catalysed by purine/pyrimidine-nucleoside phosphorylase: AHALO_0841.
  dTTP => dTMP. dTTP + H2O <=> dTMP + Diphosphate (R11323, EC 3.6.1.-). Catalysed by nucleoside triphosphate pyrophosphatase: maf (AHALO_0271).
  UTP => UMP. UTP + H2O <=> UMP + Diphosphate (R00662, EC 3.6.1.-). Catalysed by nucleoside triphosphate pyrophosphatase: maf.
  UTP => dUTP. UTP + Formate <=> dUTP + CO2 + H2O (R11635, EC 1.1.98.6). Catalysed by ribonucleoside-triphosphate reductase (formate): nrdD2 (AHALO_1327).
  CTP => CMP. CTP + H2O <=> CMP + Diphosphate (R00515, EC 3.6.1.-). Catalysed by nucleoside triphosphate pyrophosphatase: maf.
  Cytosine <=> Cytidine. Cytidine + Orthophosphate <=> Cytosine + alpha-D-Ribose 1-phosphate (R02296, EC 2.4.2.2). Catalysed by purine/pyrimidine-nucleoside phosphorylase: AHALO_0841.
  CMP => Cytidine. CMP + H2O <=> Cytidine + Orthophosphate (R00511, EC 3.1.3.5). Catalysed by 5'/3'-nucleotidase: umpG.
  dCMP => dUMP. dCMP + H2O <=> dUMP + Ammonia (R01663, EC 3.5.4.12). Catalysed by dCMP deaminase: AHALO_0070.
  dCMP => Deoxycytidine. dCMP + H2O <=> Deoxycytidine + Orthophosphate (R01664, EC 3.1.3.5). Catalysed by 5'/3'-nucleotidase: umpG.
  2'-Deoxy-5-hydroxymethylcytidine-5'-diphosphate => 2'-Deoxy-5-hydroxymethylcytidine-5'-triphosphate. 2'-Deoxy-5-hydroxymethylcytidine-5'-diphosphate + ATP <=> 2'-Deoxy-5-hydroxymethylcytidine-5'-triphosphate + ADP (R00139, EC 2.7.4.6). Catalysed by nucleoside-diphosphate kinase: ndk.
  CTP => dCTP. CTP + Formate <=> dCTP + CO2 + H2O (R11636, EC 1.1.98.6). Catalysed by ribonucleoside-triphosphate reductase (formate): nrdD2.
  2',3'-Cyclic UMP => 3'-UMP. 2',3'-Cyclic UMP + H2O <=> 3'-UMP (R03538, EC 3.1.4.16). Catalysed by 2',3'-cyclic-nucleotide 2'-phosphodiesterase: AHALO_0499.
  3'-UMP => Uridine. 3'-UMP + H2O <=> Uridine + Orthophosphate (R01877, EC 3.1.3.6). Catalysed by 5'/3'-nucleotidase: umpG.
  2',3'-Cyclic CMP => 3'-CMP. 2',3'-Cyclic CMP + H2O <=> 3'-CMP (R03929, EC 3.1.4.16). Catalysed by 2',3'-cyclic-nucleotide 2'-phosphodiesterase: AHALO_0499.
  3'-CMP => Cytidine. 3'-CMP + H2O <=> Cytidine + Orthophosphate (R02370, EC 3.1.3.6). Catalysed by 5'/3'-nucleotidase: umpG.

[Other genes on the map]
  AHALO_2465: zinc-dependent hydrolase, peptidase M20 family

[Modules complete in this genome]
  Pyrimidine ribonucleotide biosynthesis, UMP => UDP/UTP,CDP/CTP (M00052)
  Deoxyribonucleotide biosynthesis, ADP/GDP/CDP/UDP => dATP/dGTP/dCTP/dUTP (M00053)
